Citrate cycle (TCA cycle) - Chrysemys picta (western painted turtle)
KEGG pathway cpic00020
Organism: Chrysemys picta (western painted turtle) (Eukaryotes > Animals > Reptiles > Testudines)
The steps and any description are KEGG's general ones. This genome's genes are matched to them by orthology.
Class: Metabolism > Carbohydrate metabolism

The citrate cycle (TCA cycle, Krebs cycle) is an important aerobic pathway for the final steps of the oxidation of carbohydrates and fatty acids. The cycle starts with acetyl-CoA, the activated form of acetate, derived from glycolysis and pyruvate oxidation for carbohydrates and from beta oxidation of fatty acids. The two-carbon acetyl group in acetyl-CoA is transferred to the four-carbon compound of oxaloacetate to form the six-carbon compound of citrate. In a series of reactions two carbons in citrate are oxidized to CO2 and the reaction pathway supplies NADH for use in the oxidative phosphorylation and other metabolic processes. The pathway also supplies important precursor metabolites including 2-oxoglutarate. At the end of the cycle the remaining four-carbon part is transformed back to oxaloacetate. According to the genome sequence data, many organisms seem to lack genes for the full cycle, but contain genes for specific segments.

## Citrate cycle, first carbon oxidation, oxaloacetate => 2-oxoglutarate (module M00010, complete in this genome)
1) Oxaloacetate + Acetyl-CoA <=> Citrate. Citrate + CoA <=> Acetyl-CoA + H2O + Oxaloacetate (R00351, EC 2.3.3.1). Catalysed by citrate synthase: CS (101938248).
2) Citrate <=> Isocitrate. Citrate <=> cis-Aconitate + H2O (R01325, EC 4.2.1.3). Catalysed by aconitate hydratase: ACO2 (101942297), ACO1 (101952327). Then: Isocitrate <=> cis-Aconitate + H2O (R01900, EC 4.2.1.3). Catalysed by aconitate hydratase: ACO2, ACO1. Alternatively: Citrate <=> Isocitrate (R01324, EC 4.2.1.3). Catalysed by aconitate hydratase: ACO2, ACO1.
3) Isocitrate => 2-Oxoglutarate. Isocitrate + NADP+ <=> Oxalosuccinate + NADPH + H+ (R01899, EC 1.1.1.42). Catalysed by isocitrate dehydrogenase: IDH1 (101940863), IDH2 (101934619). Then: Oxalosuccinate <=> 2-Oxoglutarate + CO2 (R00268, EC 1.1.1.42). Catalysed by isocitrate dehydrogenase: IDH1, IDH2. Alternatively: Isocitrate + NADP+ <=> 2-Oxoglutarate + CO2 + NADPH + H+ (R00267, EC 1.1.1.42). Catalysed by isocitrate dehydrogenase: IDH1, IDH2. Alternatively: Isocitrate + NAD+ <=> 2-Oxoglutarate + CO2 + NADH + H+ (R00709, EC 1.1.1.41). Catalysed by isocitrate dehydrogenase (NAD+): IDH3B (101937934), IDH3A (101949218), IDH3G (101944131).

## Pyruvate oxidation, pyruvate => acetyl-CoA (module M00307, complete in this genome)
1) Pyruvate + Thiamin diphosphate => 2-(alpha-Hydroxyethyl)thiamine diphosphate. Pyruvate + Thiamin diphosphate <=> 2-(alpha-Hydroxyethyl)thiamine diphosphate + CO2 (R00014, EC 1.2.4.1). Catalysed by pyruvate dehydrogenase E1 component subunit alpha: PDHA1 (101941239); pyruvate dehydrogenase E1 component subunit beta: PDHB (101952237).
2) 2-(alpha-Hydroxyethyl)thiamine diphosphate + Enzyme N6-(lipoyl)lysine <=> [Dihydrolipoyllysine-residue acetyltransferase] S-acetyldihydrolipoyllysine + Thiamin diphosphate (R03270, EC 1.2.4.1). Catalysed by pyruvate dehydrogenase E1 component subunit alpha: PDHA1; pyruvate dehydrogenase E1 component subunit beta: PDHB.
3) [Dihydrolipoyllysine-residue acetyltransferase] S-acetyldihydrolipoyllysine <=> Acetyl-CoA + Enzyme N6-(dihydrolipoyl)lysine. Acetyl-CoA + Enzyme N6-(dihydrolipoyl)lysine <=> CoA + [Dihydrolipoyllysine-residue acetyltransferase] S-acetyldihydrolipoyllysine (R02569, EC 2.3.1.12). Catalysed by pyruvate dehydrogenase E2 component (dihydrolipoyllysine-residue acetyltransferase): DLAT (101941556).
- Alternative to steps 1-3: Pyruvate => Acetyl-CoA. Pyruvate + CoA + NAD+ <=> Acetyl-CoA + CO2 + NADH + H+ (R00209, EC 1.2.1.104). Catalysed by pyruvate dehydrogenase E1 component subunit alpha: PDHA1; pyruvate dehydrogenase E1 component subunit beta: PDHB; dihydrolipoyl dehydrogenase: DLD (101942826); pyruvate dehydrogenase E2 component (dihydrolipoyllysine-residue acetyltransferase): DLAT.
4) Enzyme N6-(dihydrolipoyl)lysine <=> Enzyme N6-(lipoyl)lysine. Enzyme N6-(dihydrolipoyl)lysine + NAD+ <=> Enzyme N6-(lipoyl)lysine + NADH + H+ (R07618, EC 1.8.1.4). Catalysed by dihydrolipoyl dehydrogenase: DLD.

## Citrate cycle (TCA cycle, Krebs cycle) (module M00009, partly present)
1) Acetyl-CoA + Oxaloacetate <=> Citrate. Reaction R00351 (CS), as in step 1 of module M00010.
2) Citrate <=> Isocitrate. Reaction R01325 (ACO2, ACO1), as in step 2 of module M00010. Then: Reaction R01900 (ACO2, ACO1), as in step 2 of module M00010. Alternatively: Reaction R01324 (ACO2, ACO1), as in step 2 of module M00010.
3) Isocitrate => 2-Oxoglutarate. Reaction R01899 (IDH1, IDH2), as in step 3 of module M00010. Then: Reaction R00268 (IDH1, IDH2), as in step 3 of module M00010. Alternatively: Reaction R00267 (IDH1, IDH2), as in step 3 of module M00010. Alternatively: Reaction R00709 (IDH3B, IDH3A, IDH3G), as in step 3 of module M00010.
4) 2-Oxoglutarate + Enzyme N6-(lipoyl)lysine => [Dihydrolipoyllysine-residue succinyltransferase] S-succinyldihydrolipoyllysine. 2-Oxoglutarate + Thiamin diphosphate <=> 3-Carboxy-1-hydroxypropyl-ThPP + CO2 (R00621, EC 1.2.4.2). Catalysed by 2-oxoglutarate dehydrogenase E1 component: OGDHL (101945287), OGDH (101934401). Then: 3-Carboxy-1-hydroxypropyl-ThPP + Enzyme N6-(lipoyl)lysine <=> [Dihydrolipoyllysine-residue succinyltransferase] S-succinyldihydrolipoyllysine + Thiamin diphosphate (R03316, EC 1.2.4.2). Catalysed by 2-oxoglutarate dehydrogenase E1 component: OGDHL, OGDH. Alternatively: 2-Oxoglutarate + Enzyme N6-(lipoyl)lysine <=> [Dihydrolipoyllysine-residue succinyltransferase] S-succinyldihydrolipoyllysine + CO2 (R01700, EC 1.2.4.2). Catalysed by 2-oxoglutarate dehydrogenase E1 component: OGDHL, OGDH.
5) [Dihydrolipoyllysine-residue succinyltransferase] S-succinyldihydrolipoyllysine <=> Succinyl-CoA + Enzyme N6-(dihydrolipoyl)lysine. Succinyl-CoA + Enzyme N6-(dihydrolipoyl)lysine <=> CoA + [Dihydrolipoyllysine-residue succinyltransferase] S-succinyldihydrolipoyllysine (R02570, EC 2.3.1.61). Catalysed by 2-oxoglutarate dehydrogenase E2 component (dihydrolipoamide succinyltransferase): DLST (101934068).
6) Enzyme N6-(dihydrolipoyl)lysine <=> Enzyme N6-(lipoyl)lysine. Reaction R07618 (DLD), as in step 4 of module M00307.
7) Succinyl-CoA <=> Succinate. GTP + Succinate + CoA <=> GDP + Orthophosphate + Succinyl-CoA (R00432, EC 6.2.1.4). Catalysed by succinyl-CoA synthetase alpha subunit: SUCLG1 (101948678); succinyl-CoA synthetase beta subunit: SUCLA2 (101932026), SUCLG2 (101949497). Alternatively: ITP + Succinate + CoA <=> IDP + Orthophosphate + Succinyl-CoA (R00727, EC 6.2.1.4). Catalysed by succinyl-CoA synthetase alpha subunit: SUCLG1; succinyl-CoA synthetase beta subunit: SUCLA2, SUCLG2.
8) Succinate <=> Fumarate. Quinone + Succinate <=> Hydroquinone + Fumarate (R02164, EC 1.3.5.1). Catalysed by succinate dehydrogenase (ubiquinone) flavoprotein subunit: SDHA (101930831); succinate dehydrogenase (ubiquinone) iron-sulfur subunit: SDHB (101939393); succinate dehydrogenase (ubiquinone) cytochrome b560 subunit: SDHC (101933232).
9) Fumarate <=> (S)-Malate. (S)-Malate <=> Fumarate + H2O (R01082, EC 4.2.1.2). Catalysed by fumarate hydratase, class II: FH (101954011).
10) (S)-Malate <=> Oxaloacetate. (S)-Malate + NAD+ <=> Oxaloacetate + NADH + H+ (R00342, EC 1.1.1.37). Catalysed by malate dehydrogenase: MDH1 (101947638); malate dehydrogenase: MDH2 (101934562).

## Further reactions
- Acetyl-CoA + Oxaloacetate <=> Citrate. ATP + Citrate + CoA <=> ADP + Orthophosphate + Acetyl-CoA + Oxaloacetate (R00352, EC 2.3.3.8). Catalysed by ATP citrate (pro-S)-lyase: ACLY (101941763).
- Oxaloacetate => Phosphoenolpyruvate. GTP + Oxaloacetate <=> GDP + Phosphoenolpyruvate + CO2 (R00431, EC 4.1.1.32). Catalysed by phosphoenolpyruvate carboxykinase (GTP): PCK2 (101941745), PCK1 (101949163).
- Oxaloacetate => Phosphoenolpyruvate. ITP + Oxaloacetate <=> IDP + Phosphoenolpyruvate + CO2 (R00726, EC 4.1.1.32). Catalysed by phosphoenolpyruvate carboxykinase (GTP): PCK2, PCK1.
- Pyruvate => Oxaloacetate. ATP + Pyruvate + HCO3- <=> ADP + Orthophosphate + Oxaloacetate (R00344, EC 6.4.1.1). Catalysed by pyruvate carboxylase: PC (101934002).

## Compounds on the reference map, across all species
Pyruvate; Acetyl-CoA; 2-Oxoglutarate; Oxaloacetate; Succinate; Thiamin diphosphate; Phosphoenolpyruvate; Succinyl-CoA; Fumarate; (S)-Malate; Citrate; Isocitrate; cis-Aconitate; 2-(alpha-Hydroxyethyl)thiamine diphosphate; Oxalosuccinate; 3-Carboxy-1-hydroxypropyl-ThPP; Enzyme N6-(lipoyl)lysine; Enzyme N6-(dihydrolipoyl)lysine; [Dihydrolipoyllysine-residue succinyltransferase] S-succinyldihydrolipoyllysine; [Dihydrolipoyllysine-residue acetyltransferase] S-acetyldihydrolipoyllysine

## Modules complete in this genome
- Citrate cycle, first carbon oxidation, oxaloacetate => 2-oxoglutarate (M00010)
- Gluconeogenesis, oxaloacetate => fructose-6P (M00003)
- Pyruvate oxidation, pyruvate => acetyl-CoA (M00307)

## Related pathways
- Glycolysis / Gluconeogenesis; Ascorbate and aldarate metabolism; Fatty acid biosynthesis; Fatty acid elongation; Fatty acid degradation; Oxidative phosphorylation; Arginine biosynthesis; Alanine, aspartate and glutamate metabolism; Valine, leucine and isoleucine degradation; Tyrosine metabolism; D-Amino acid metabolism; Glyoxylate and dicarboxylate metabolism
